Organism: Rhodoplanes elegans. Proteins placed by automatic annotation (unreviewed entries).

Sub-pathway: glycolate from 2-phosphoglycolate
Step 1 of 1: phosphoglycolate phosphatase (EC 3.1.3.18). Genes: gph (CH338_24050, A0A327K575)
  2-phosphoglycolate + H2O = glycolate + phosphate [RHEA:14369]

Pathway: glycolate biosynthesis (organic acid metabolism) in Rhodoplanes elegans.
